Inositol phosphate metabolism - Paenibacillus hebaui QZ-Y1
KEGG pathway pheb00562
Organism: Paenibacillus hebaui QZ-Y1
The steps and any description are KEGG's general ones. This genome's genes are matched to them by orthology.
Only part of this genome's gene assignments is listed here.
Class: Metabolism > Carbohydrate metabolism

[Reactions]
  Glycerone phosphate => D-Glyceraldehyde 3-phosphate. D-Glyceraldehyde 3-phosphate <=> Glycerone phosphate (R01015, EC 5.3.1.1). Catalysed by triosephosphate isomerase (TIM): tpiA (ACR32F_00945).
